Organism: Vibrio viridaestus. Proteins placed by automatic annotation (unreviewed entries).

Sub-pathway: iminoaspartate from L-aspartate (oxidase route)
Step 1 of 1: L-aspartate oxidase (EC 1.4.3.16). Genes: EES38_03950 (A0A3N9THK5)
  L-aspartate + O2 = iminosuccinate + H2O2 [RHEA:25876]

Sub-pathway: nicotinate D-ribonucleotide from nicotinate
Step 1 of 1: nicotinate phosphoribosyltransferase (EC 6.3.4.21). Genes: pncB (EES38_03520, A0A3N9U9Y2)
  5-phospho-alpha-D-ribose 1-diphosphate + nicotinate + ATP + H2O = nicotinate beta-D-ribonucleotide + ADP + phosphate + diphosphate [RHEA:36163]

Sub-pathway: deamido-NAD(+) from nicotinate D-ribonucleotide
Step 1 of 1: nicotinate-nucleotide adenylyltransferase (EC 2.7.7.18). Genes: EES38_02125 (A0A3N9TKI5)
  nicotinate beta-D-ribonucleotide + ATP + H(+) = deamido-NAD(+) + diphosphate [RHEA:22860]

Sub-pathway: NAD(+) from deamido-NAD(+) (ammonia route)
Step 1 of 1: NAD(+) synthase (EC 6.3.1.5). Genes: nadE (EES38_02130, A0A3N9TKR1)
  deamido-NAD(+) + NH4(+) + ATP = AMP + diphosphate + NAD(+) + H(+) [RHEA:21188]

Sub-pathway: quinolinate from iminoaspartate
Step 1 of 1: quinolinate synthase (EC 2.5.1.72). Genes: nadA (EES38_08575, A0A3N9TGJ9)
  iminosuccinate + dihydroxyacetone phosphate = quinolinate + phosphate + 2 H2O + H(+) [RHEA:25888]

Not placed at a step:
Other members. Genes: EES38_04180 (A0A3N9TIS8)

Pathway: NAD(+) biosynthesis (cofactor biosynthesis) in Vibrio viridaestus.
